# Nucleotide excision repair - Solitalea canadensis
KEGG pathway scn03420
Organism: Solitalea canadensis (Prokaryotes > Bacteria > Bacteroidota > Solitalea)
The steps and any description are KEGG's general ones. This genome's genes are matched to them by orthology.
Class: Genetic Information Processing > Replication and repair

Nucleotide excision repair (NER) is a mechanism to recognize and repair bulky DNA damage caused by compounds, environmental carcinogens, and exposure to UV-light. In humans hereditary defects in the NER pathway are linked to at least three diseases: xeroderma pigmentosum (XP), Cockayne syndrome (CS), and trichothiodystrophy (TTD). The repair of damaged DNA involves at least 30 polypeptides within two different sub-pathways of NER known as transcription-coupled repair (TCR-NER) and global genome repair (GGR-NER). TCR refers to the expedited repair of lesions located in the actively transcribed strand of genes by RNA polymerase II (RNAP II). In GGR-NER the first step of damage recognition involves XPC-hHR23B complex together with XPE complex (in prokaryotes, uvrAB complex). The following steps of GGR-NER and TCR-NER are similar.

Genes:
  Solca_3388: transcription-repair coupling factor Mfd [K03723; EC 5.6.2.4]
  Solca_2959: excinuclease ABC, A subunit [K03701]
  Solca_4371: excinuclease ABC, A subunit [K03701]
  Solca_4161: excinuclease ABC, B subunit [K03702]
  Solca_3319: excinuclease ABC, C subunit [K03703]
  Solca_1164: DNA/RNA helicase, superfamily I [K03657; EC 5.6.2.4]
  Solca_3424: DNA/RNA helicase, superfamily I [K03657; EC 5.6.2.4]
  Solca_4100: DNA polymerase I [K02335; EC 2.7.7.7]
  Solca_2724: DNA ligase, NAD-dependent [K01972; EC 6.5.1.2]
